Teichoic acid biosynthesis - Rubrobacter tropicus
KEGG pathway rub00552
Organism: Rubrobacter tropicus (Prokaryotes > Bacteria > Actinomycetota > Rubrobacter)
Projected from a reference pathway through KEGG orthologs, so not all of it need apply to this organism.
Class: Metabolism > Glycan biosynthesis and metabolism

## Reactions
di-trans,poly-cis-Undecaprenyl diphosphate => di-trans,poly-cis-Undecaprenyl phosphate. di-trans,poly-cis-Undecaprenyl diphosphate + H2O <=> di-trans,poly-cis-Undecaprenyl phosphate + Orthophosphate (R05627, EC 3.6.1.27). Catalysed by undecaprenyl-diphosphatase: uppP (GBA63_09030), uppP (GBA63_21890).
UDP-N-acetyl-D-glucosamine + di-trans,poly-cis-Undecaprenyl phosphate => N-Acetyl-alpha-D-glucosaminyl-diphospho-ditrans,octacis-undecaprenol. UDP-N-acetyl-D-glucosamine + di-trans,poly-cis-Undecaprenyl phosphate <=> N-Acetyl-alpha-D-glucosaminyl-diphospho-ditrans,octacis-undecaprenol + UMP (R12859, EC 2.7.8.33). Catalysed by UDP-GlcNAc:undecaprenyl-phosphate/decaprenyl-phosphate GlcNAc-1-phosphate transferase: GBA63_17205.
N-Acetyl-alpha-D-glucosaminyl-diphospho-ditrans,octacis-undecaprenol + UDP-N-acetyl-D-mannosamine => N-Acetyl-beta-D-mannosaminyl-(1->4)-N-acetyl-alpha-D-glucosaminyl-diphospho-ditrans,octacis-undecaprenol. UDP-N-acetyl-D-mannosamine + N-Acetyl-alpha-D-glucosaminyl-diphospho-ditrans,octacis-undecaprenol <=> N-Acetyl-beta-D-mannosaminyl-(1->4)-N-acetyl-alpha-D-glucosaminyl-diphospho-ditrans,octacis-undecaprenol + UDP (R06129, EC 2.4.1.187). Catalysed by N-acetylglucosaminyldiphosphoundecaprenol N-acetyl-beta-D-mannosaminyltransferase: GBA63_18290.

## Other genes on the map
GBA63_08100: hypothetical protein [K01005; EC 2.7.8.-]
GBA63_11065: hypothetical protein [K01005; EC 2.7.8.-]
GBA63_20630: hypothetical protein [K01005; EC 2.7.8.-]
